XMP biosynthesis via de novo pathway in Mesorhizobium temperatum

Class: Purine metabolism. Proteins placed by automatic annotation (unreviewed entries).

Sub-pathway: XMP from IMP
Step 1 of 1: IMP dehydrogenase (EC 1.1.1.205). Genes: guaB (CIT26_03905, A0A271LU56)
  IMP + NAD(+) + H2O = XMP + NADH + H(+) [RHEA:11708]
